Pathway: Ascorbate and aldarate metabolism - Gemmatimonas aurantiaca
KEGG pathway gau00053
Organism: Gemmatimonas aurantiaca (Prokaryotes > Bacteria > Gemmatimonadota > Gemmatimonas)
Projected from a reference pathway through KEGG orthologs, so not all of it need apply to this organism.
Class: Metabolism > Carbohydrate metabolism

## UDP-GlcA/GalA biosynthesis, UDP-Glc => UDP-GlcA => UDP-GalA (module M00999, complete in this genome)
1) UDP-glucose => UDP-glucuronate. UDP-glucose + H2O + 2 NAD+ <=> UDP-glucuronate + 2 NADH + 2 H+ (R00286, EC 1.1.1.22). Catalysed by UDPglucose 6-dehydrogenase: ugd (GAU_2707).
2) UDP-glucuronate <=> UDP-D-galacturonate (R01385, EC 5.1.3.6). Catalysed by UDP-glucuronate 4-epimerase: GAU_2706.

## Further reactions
D-Glucuronolactone <=> D-Glucarate. D-Glucuronolactone + NAD+ + 2 H2O <=> D-Glucarate + NADH + H+ (R02957, EC 1.2.1.3). Catalysed by aldehyde dehydrogenase (NAD+): GAU_2061, GAU_3382.
2,5-Dioxopentanoate <=> 2-Oxoglutarate. 2,5-Dioxopentanoate + NADP+ + H2O <=> 2-Oxoglutarate + NADPH + H+ (R00264, EC 1.2.1.3). Catalysed by aldehyde dehydrogenase (NAD+): GAU_2061, GAU_3382.

## Compounds on the reference map, across all species
Pyruvate; 2-Oxoglutarate; UDP-glucose; Ascorbate; GDP-mannose; myo-Inositol; UDP-glucuronate; D-Glucuronate; D-Arabinose; D-Xylulose 5-phosphate; L-Arabinose; D-Galacturonate; 2,5-Dioxopentanoate; L-Arabinonate; D-Tagaturonate; UDP-D-galacturonate; 3-Dehydro-L-gulonate; D-Arabinono-1,4-lactone; 5-Dehydro-4-deoxy-D-glucarate; 2-Dehydro-3-deoxy-L-arabinonate; L-Gulonate; D-Glucarate; D-Arabinonate; D-Galactarate; L-Gulono-1,4-lactone; Monodehydroascorbate; L-Ribulose 5-phosphate; L-Arabinono-1,4-lactone; L-Galactono-1,4-lactone; 2-Hydroxy-3-oxopropanoate; Threonate; L-Galactose; GDP-L-galactose; D-Glucuronolactone; beta-D-Glucuronoside; 3-Dehydro-L-threonate; L-xylo-Hexulonolactone; L-Xylulose 5-phosphate; 2-Dehydro-3-deoxy-D-xylonate; 2-Dehydro-3-deoxy-D-glucarate; 1-Phospho-alpha-D-galacturonate; (4R,5S)-4,5,6-Trihydroxy-2,3-dioxohexanoate; D-Glucuronate 1-phosphate; L-Xylonate; L-Lyxonate; Dehydroascorbate; Dehydro-D-arabinono-1,4-lactone; 3-Dehydro-L-gulonate 6-phosphate; L-Gulose; L-Gulose 1-phosphate; GDP-L-gulose; beta-L-Galactose 1-phosphate; L-Galactonate; L-Ascorbate 6-phosphate; D-Galactaro-1,5-lactone; D-Galactaro-1,4-lactone; L-Galactono-1,5-lactone

## Modules complete in this genome
UDP-GlcA/GalA biosynthesis, UDP-Glc => UDP-GlcA => UDP-GalA (M00999)

## Related pathways
Citrate cycle (TCA cycle); Pentose and glucuronate interconversions; Fructose and mannose metabolism; Amino sugar and nucleotide sugar metabolism; Glyoxylate and dicarboxylate metabolism
